Pyridoxine 5'-phosphate biosynthesis in Cloacibacterium normanense

Class: Cofactor biosynthesis. Proteins placed by automatic annotation (unreviewed entries).

Sub-pathway: pyridoxine 5'-phosphate from D-erythrose 4-phosphate
Step 3 of 5: phosphoserine transaminase (EC 2.6.1.52). Genes: serC (BHF72_0116, A0A1E5UDC5)
  4-(phosphooxy)-L-threonine + 2-oxoglutarate = (R)-3-hydroxy-2-oxo-4-phosphooxybutanoate + L-glutamate [RHEA:16573]
  O-phospho-L-serine + 2-oxoglutarate = 3-phosphooxypyruvate + L-glutamate [RHEA:14329]
Step 5 of 5: pyridoxine 5'-phosphate synthase (EC 2.6.99.2). Genes: pdxJ (BHF72_1334, A0A1E5UGZ5)
  3-amino-2-oxopropyl phosphate + 1-deoxy-D-xylulose 5-phosphate = pyridoxine 5'-phosphate + phosphate + 2 H2O + H(+) [RHEA:15265]
